Carbohydrate metabolism > sucrose metabolism > biosynthesis > sucrose-phosphate phosphatase
Hordeum vulgare, MapMan bin assignment (PLAZA 5.0)

Identifier: 3.1.2.8
Parent bin: Carbohydrate metabolism > sucrose metabolism > biosynthesis

Genes assigned to this bin (2):
- Horvu_MOREX_5H01G003500
- Horvu_MOREX_1H01G126100
